L-leucine biosynthesis in Rhodovulum adriaticum

Class: Amino-acid biosynthesis. Proteins placed by automatic annotation (unreviewed entries).

Sub-pathway: L-leucine from 3-methyl-2-oxobutanoate
Step 1 of 4: 2-isopropylmalate synthase (EC 2.3.3.13). Genes: leuA (EV656_11029, A0A4R2NJ73)
  3-methyl-2-oxobutanoate + acetyl-CoA + H2O = (2S)-2-isopropylmalate + CoA + H(+) [RHEA:21524]
Step 2 of 4: 3-isopropylmalate dehydratase (EC 4.2.1.33). Genes: leuC (EV656_101647, A0A4R2NZV7), leuD (EV656_101648, A0A4R2P106)
  (2R,3S)-3-isopropylmalate = (2S)-2-isopropylmalate [RHEA:32287]
Step 3 of 4: 3-isopropylmalate dehydrogenase (EC 1.1.1.85). Genes: leuB (EV656_101651, A0A4R2P1J9)
  (2R,3S)-3-isopropylmalate + NAD(+) = 4-methyl-2-oxopentanoate + CO2 + NADH [RHEA:32271]
Step 4 of 4: branched-chain-amino-acid transaminase (EC 2.6.1.42). Genes: ilvE (EV656_101676, A0A4R2P1F6)
  L-leucine + 2-oxoglutarate = 4-methyl-2-oxopentanoate + L-glutamate [RHEA:18321]
  L-isoleucine + 2-oxoglutarate = (S)-3-methyl-2-oxopentanoate + L-glutamate [RHEA:24801]
  L-valine + 2-oxoglutarate = 3-methyl-2-oxobutanoate + L-glutamate [RHEA:24813]
